glutathione redox reactions II

Organism: Sorghum bicolor
Source: SorghumCyc 1.0.1 (computationally predicted pathway/genome database)

Identifier: GLUT-REDOX-PWY
Pathway class: Reductant Biosynthesis
Expected taxonomic range: Eukaryota; Bacteria
Evidence: computational

Reaction steps:
1. 2 glutathione + an oxidized glutaredoxin 1 => glutathione disulfide + a reduced glutaredoxin 1 (EC 1.8.4.2; PRODISULFREDUCT-A-RXN)
   no enzyme is linked to this step in the database
   follows step 2
2. glutathione disulfide + NADPH + H+ => 2 glutathione + NADP+ (EC 1.8.1.7; GLUTATHIONE-REDUCT-NADPH-RXN)
   enzyme: glutathione reductase, cytosolic, putative, expressed, encoded by Sb01g046260.1 (SB01G046260.1), Sb01g021980.1 (SB01G021980.1), Sb04g036870.1 (SB04G036870.1), Sb04g036870.2 (SB04G036870.2)

Genes (4): Sb01g046260.1, Sb01g021980.1, Sb04g036870.1, Sb04g036870.2
